Thiamine biosynthesis in Clostridium botulinum A ATCC 3502

Genome GCF_000063585.1 (Clostridia); 6 of 11 orthologous groups present.

- ThiC, 4-amino-2-methyl-5-hydroxymethylpyrimidine (HMP) synthase ThiC (COG0422; EC 4.1.99.17): CBO_RS14265 (WP_012047970.1, 437 aa)
  5-amino-1-(5-phospho-beta-D-ribosyl)imidazole + S-adenosyl-L-methionine = 4-amino-2-methyl-5-(phosphooxymethyl)pyrimidine + CO + 5'-deoxyadenosine + formate + L-methionine + 3 H(+)
- ThiD, Hydroxymethylpyrimidine/phosphomethylpyrimidine kinase (COG0351; EC 2.7.1.49;EC 2.7.4.7): CBO_RS02445 (WP_011948213.1, 266 aa), CBO_RS03990 (WP_011948480.1, 275 aa)
  4-amino-5-hydroxymethyl-2-methylpyrimidine + ATP = 4-amino-2-methyl-5-(phosphooxymethyl)pyrimidine + ADP + H(+); 4-amino-2-methyl-5-(phosphooxymethyl)pyrimidine + ATP = 4-amino-2-methyl-5-(diphosphooxymethyl)pyrimidine + ADP
- ThiE, Thiamine monophosphate synthase (COG0352; EC 2.5.1.3): CBO_RS02435 (WP_011948211.1, 205 aa)
  (1) 2-[(2R,5Z)-2-carboxy-4-methylthiazol-5(2H)-ylidene]ethyl phosphate + 4-amino-2-methyl-5-(diphosphooxymethyl)pyrimidine + 2 H(+) = thiamine phosphate + CO2 + diphosphate. (2) 2-(2-carboxy-4-methylthiazol-5-yl)ethyl phosphate + 4-amino-2-methyl-5-(diphosphooxymethyl)pyrimidine + 2 H(+) = thiamine phosphate + CO2 + diphosphate. (3) 4-methyl-5-(2-phosphooxyethyl)-thiazole + 4-amino-2-methyl-5-(diphosphooxymethyl)pyrimidine + H(+) = thiamine phosphate + diphosphate
- ThiH, 2-iminoacetate synthase ThiH (COG1060; EC 4.1.99.19): CBO_RS17810 (WP_012048413.1, 458 aa)
  L-tyrosine + S-adenosyl-L-methionine + NADPH = 2-iminoacetate + 4-methylphenol + 5'-deoxyadenosine + L-methionine + NADP(+)
- ThiM, Hydroxyethylthiazole kinase (COG2145; EC 2.7.1.50): CBO_RS02440 (WP_011948212.1, 263 aa), CBO_RS11010 (WP_011986722.1, 265 aa)
  5-(2-hydroxyethyl)-4-methylthiazole + ATP = 4-methyl-5-(2-phosphooxyethyl)-thiazole + ADP + H(+)
- ThiN, Thiamine pyrophosphokinase (COG1564; EC 2.7.6.2): CBO_RS12240 (WP_011986838.1, 214 aa)
  thiamine + ATP = thiamine diphosphate + AMP + H(+)
Not found in this genome: ThiS (COG2104), ThiI (COG0301), ThiG (COG2022), ThiL (COG0611), ThiR (COG1992)
